AGORA2 Citrobacter koseri FDAARGOS 164: genome-scale metabolic model of Citrobacter koseri FDAARGOS 164 (version 2.01)
AGORA2 reconstructs the metabolism of human-associated microbes: drafts from KBase/ModelSEED refined with the DEMETER pipeline (Heinken et al. 2023, PMID 36658342).

The model has 1781 reactions, 1469 metabolites and 872 genes. Metabolites by compartment: cytosol 1119, extracellular space 175, periplasm 175.

Subsystems (reactions, genes):
- Transport, periplasmatic: 379, 0
- Glycerophospholipid metabolism: 191, 33
- Exchange/demand reaction: 183, 102
- Fatty acid synthesis: 127, 9
- Nucleotide interconversion: 67, 42
- Arginine and proline metabolism: 37, 42
- Cell wall biosynthesis: 34, 21
- Glycolysis/gluconeogenesis: 33, 43
- Lipopolysaccharide biosynthesis: 30, 21
- Reactions with no subsystem: 30, 14
- Valine, leucine, and isoleucine metabolism: 29, 24
- Vitamin B12 metabolism: 27, 17
- Pentose phosphate pathway: 26, 31
- Methionine and cysteine metabolism: 26, 25
- Citric acid cycle: 25, 29
- Pyruvate metabolism: 24, 39
- Pyrimidine synthesis: 23, 21
- Ubiquinone and other terpenoid-quinone biosynthesis: 22, 16
- Glycine, serine, alanine, and threonine metabolism: 22, 25
- Folate metabolism: 21, 16
- Pentose and glucuronate interconversions: 19, 25
- Starch and sucrose metabolism: 19, 15
- Aminosugar metabolism: 18, 15
- Peptide metabolism: 18, 9
- NAD metabolism: 18, 16
- Fructose and mannose metabolism: 17, 15
- Histidine metabolism: 15, 14
- Terpenoid backbone biosynthesis: 15, 9
- Vitamin B6 metabolism: 13, 12
- Purine synthesis: 13, 14
- Vitamin B2 metabolism: 13, 12
- Propanoate metabolism: 12, 18
- Pyrimidine catabolism: 12, 7
- CoA synthesis: 11, 10
- Phenylalanine metabolism: 11, 13
- Glyoxylate and dicarboxylate metabolism: 11, 22
- Inositol phosphate metabolism: 10, 5
- Purine catabolism: 10, 11
- Tryptophan metabolism: 10, 9
- Fatty acid oxidation: 10, 11
- Alanine and aspartate metabolism: 10, 12
- Lysine metabolism: 10, 7
- Glutamate metabolism: 9, 11
- Thiamine metabolism: 9, 9
- Heme synthesis: 9, 8
- Galactose metabolism: 9, 9
- Glutathione metabolism: 8, 14
- Butanoate metabolism: 7, 8
- Urea cycle: 7, 8
- Biotin metabolism: 7, 9
- Sulfur metabolism: 7, 9
- Ascorbate and aldarate metabolism: 6, 4
- Others: 5, 8
- Tyrosine metabolism: 5, 6
- Unassigned: 5, 3
- Nucleotide salvage pathway: 4, 4
- Cholesterol metabolism: 4, 3
- Tetrahydrobiopterin metabolism: 3, 2
- ROS detoxification: 3, 6
- Aminobenzoate degradation: 2, 3
- Beta-alanine metabolism: 2, 2
- Biosynthesis of siderophore group nonribosomal peptides: 2, 2
- Nucleotide sugar metabolism: 2, 2
- tRNA Charging: 2, 2
- Drug metabolism: 2, 0
- Nitrogen metabolism: 2, 1
- Carbon fixation pathways in prokaryotes: 1, 2
- Transport, extracellular: 1, 0
- Benzoate degradation: 1, 1
- Miscellaneous: 1, 2
- Squalene and cholesterol synthesis: 1, 1
- Oxidative phosphorylation: 1, 2
- Lipoate metabolism: 1, 2
- Selenoamino acid metabolism: 1, 1
- Naphthalene degradation: 1, 2